Organism: Elaeis guineensis
Source: MapMan bin assignment (PLAZA 5.0)

Genes assigned to this bin (5):
p5.00_sc00009_p0154, p5.00_sc00017_p0062, p5.00_sc00038_p0165, p5.00_sc00103_p0019, p5.00_sc00587_p0003

MapMan bin: Protein translocation > peroxisome > importomer translocation system > receptor monoubiquitination system > membrane anchor component Pex22
Identifier: 23.4.1.3.3
Parent bin: Protein translocation > peroxisome > importomer translocation system > receptor monoubiquitination system
